Organism: Nocardioides humilatus. Proteins placed by automatic annotation (unreviewed entries).

Sub-pathway: CoA from (R)-pantothenate
Step 1 of 5: pantothenate kinase (EC 2.7.1.33). Genes: coaX (F0U44_14135, A0A5B1LIE0), coaA (F0U44_03095, A0A5B1LNG2)
  (R)-pantothenate + ATP = (R)-4'-phosphopantothenate + ADP + H(+) [RHEA:16373]
Step 3 of 5: phosphopantothenoylcysteine decarboxylase (EC 4.1.1.36); phosphopantothenate--cysteine ligase (CTP) (EC 6.3.2.5). Genes: coaBC (F0U44_21600, A0A5B1L680)
  N-[(R)-4-phosphopantothenoyl]-L-cysteine + H(+) = (R)-4'-phosphopantetheine + CO2 [RHEA:16793]
  (R)-4'-phosphopantothenate + L-cysteine + CTP = N-[(R)-4-phosphopantothenoyl]-L-cysteine + CMP + diphosphate + H(+) [RHEA:19397]
Step 4 of 5: pantetheine-phosphate adenylyltransferase (EC 2.7.7.3). Genes: coaD (F0U44_08480, A0A5B1LD09)
  (R)-4'-phosphopantetheine + ATP + H(+) = 3'-dephospho-CoA + diphosphate [RHEA:19801]
Step 5 of 5: dephospho-CoA kinase (EC 2.7.1.24). Genes: coaE (F0U44_22075, A0A5B1L2Y7)
  3'-dephospho-CoA + ATP = ADP + CoA + H(+) [RHEA:18245]

Pathway: coenzyme A biosynthesis (cofactor biosynthesis) in Nocardioides humilatus.
